Threonine and Lysine Metabolism in Photobacterium kishitanii ATCC BAA 1194
Subsystem of EMBL GEMs Photobacterium kishitanii ATCC BAA 1194, a genome-scale metabolic model of Photobacterium kishitanii ATCC BAA 1194. It holds 15 reactions and 17 genes.
The model file names no subsystems; reactions are grouped by the subsystem or pathway that their identifiers have in BiGG, VMH, KEGG or MetaCyc, so a group may be only a fragment of its pathway.

1. Aspartate kinase (ASPK), EC 2.7.2.4
   L-Aspartate + ATP <=> 4-Phospho-L-aspartate + ADP  (cytosol)
   Genes: WP_045042244.1 or WP_045042523.1 or WP_045045188.1

2. Aspartate-semialdehyde dehydrogenase (ASAD), EC 1.2.1.11
   L-Aspartate 4-semialdehyde + Nicotinamide adenine dinucleotide phosphate + Phosphate <=> 4-Phospho-L-aspartate + H+ + Nicotinamide adenine dinucleotide phosphate - reduced  (cytosol)
   Genes: PPBDW_RS04570 [WP_036793675_1] or WP_045042832.1

3. L-allo-threonine dehydrogenase (ATHRDHr), EC 1.1.1.381
   L-Allo-threonine + Nicotinamide adenine dinucleotide phosphate <=> L-2-Amino-3-oxobutanoate + H+ + Nicotinamide adenine dinucleotide phosphate - reduced  (cytosol)
   Genes: WP_045042400.1

4. Homoserine dehydrogenase (NADPH) (HSDy), EC 1.1.1.3
   L-Homoserine + Nicotinamide adenine dinucleotide phosphate <=> L-Aspartate 4-semialdehyde + H+ + Nicotinamide adenine dinucleotide phosphate - reduced  (cytosol)
   Genes: WP_045042244.1 or WP_045045188.1

5. Dihydrodipicolinate synthase (DHDPS)
   L-Aspartate 4-semialdehyde + Pyruvate => 2,3-Dihydrodipicolinate + H+ + 2 H2O  (cytosol)
   Genes: WP_045045665.1

6. Dihydrodipicolinate reductase (NADPH) (DHDPRy), EC 1.3.1.26
   2,3-Dihydrodipicolinate + H+ + Nicotinamide adenine dinucleotide phosphate - reduced => Nicotinamide adenine dinucleotide phosphate + 2,3,4,5-Tetrahydrodipicolinate  (cytosol)
   Genes: WP_045042265.1

7. Tetrahydrodipicolinate succinylase (THDPS), EC 2.3.1.117
   H2O + Succinyl-CoA + 2,3,4,5-Tetrahydrodipicolinate => Coenzyme A + N-Succinyl-2-L-amino-6-oxoheptanedioate  (cytosol)
   Genes: WP_045043474.1

8. Succinyldiaminopimelate transaminase (SDPTA), EC 2.6.1.17
   2-Oxoglutarate + N-Succinyl-LL-2,6-diaminoheptanedioate <=> L-Glutamate + N-Succinyl-2-L-amino-6-oxoheptanedioate  (cytosol)

9. Homoserine kinase (HSK), EC 2.7.1.39
   ATP + L-Homoserine => ADP + H+ + O-Phospho-L-homoserine  (cytosol)
   Genes: WP_045042245.1

10. Threonine synthase (THRS), EC 4.2.3.1
   H2O + O-Phospho-L-homoserine => Phosphate + L-Threonine  (cytosol)
   Genes: WP_045042246.1

11. Phospho-L-threonine phosphatase (periplasmic) (PTHRpp), EC 3.1.3
   H2O + L-Threonine O-3-phosphate => Phosphate + L-Threonine  (periplasm)
   Genes: WP_045042484.1

12. Succinyl-diaminopimelate desuccinylase (SDPDS), EC 3.5.1.18
   H2O + N-Succinyl-LL-2,6-diaminoheptanedioate => LL-2,6-Diaminoheptanedioate + Succinate  (cytosol)
   Genes: WP_045042675.1

13. Diaminopimelate epimerase (DAPE), EC 5.1.1.7
   LL-2,6-Diaminoheptanedioate <=> Meso-2,6-Diaminoheptanedioate  (cytosol)
   Genes: dapF [WP_036788448_1]

14. Diaminopimelate decarboxylase (DAPDC), EC 4.1.1.20
   Meso-2,6-Diaminoheptanedioate + H+ => CO2 + L-Lysine  (cytosol)
   Genes: WP_045043036.1 or WP_045043594.1

15. Lysine decarboxylase (LYSDC), EC 4.1.1.18
   H+ + L-Lysine => 1,5-Diaminopentane + CO2  (cytosol)
   Genes: WP_045044173.1

Genes: PPBDW_RS04570, WP_045042832.1, WP_045042244.1, WP_045042523.1, WP_045045188.1, WP_045042400.1, WP_045043036.1, WP_045043594.1, dapF, WP_045042265.1, WP_045045665.1, WP_045042245.1, WP_045044173.1, WP_045042484.1, WP_045042675.1, WP_045043474.1, WP_045042246.1